EMBL GEMs Flavobacterium fluvii DSM 19978: Central Metabolism
Organism: Flavobacterium fluvii DSM 19978
4 reactions and 7 genes.
The model file names no subsystems; reactions are grouped by the subsystem or pathway that their identifiers have in BiGG, VMH, KEGG or MetaCyc, so a group may be only a fragment of its pathway.

- Myo-Inositol + NAD+ => H+ + NADH + 2-Inosose in the cytosol. Inositol 2-dehydrogenase (EC 1.1.1.18), encoded by WP_073367284.1.
- Acetoacetate + Succinyl-CoA => Acetoacetyl-CoA + Succinate in the cytosol. 3-oxoacid CoA-transferase (Succinyl-CoA: acetoacetate) (EC 2.8.3.5), encoded by WP_073367620.1 or WP_073367623.1 or (WP_073367620.1 and WP_073367623.1).
- Menaquinone 8 [cytosol] + Succinate [cytosol] + 2 H+ [periplasm] => Fumarate [cytosol] + 2 H+ [cytosol] + Menaquinol 8 [cytosol]. Fumarate reductase / succinate dehydrogenase (irreversible) (periplasmic, membrane potential dissipating), encoded by WP_073367434.1 and WP_073367436.1 and WP_073367438.1.
- CoA + Pyruvate + Ferredoxin (oxidized form 4:2) => Acetyl-CoA + CO2 + H+ + Ferredoxin (reduced form 4:2) in the cytosol. Pyruvate synthase, encoded by WP_073369495.1.

Genes: WP_073367434.1, WP_073367436.1, WP_073367438.1, WP_073367284.1, WP_073367620.1, WP_073367623.1, WP_073369495.1